One subsystem of EMBL GEMs Dethiosulfatarculus sandiegensis SPR, a genome-scale metabolic model of Dethiosulfatarculus sandiegensis SPR: 3 reactions and 3 genes.
The model file names no subsystems; reactions are grouped by the subsystem or pathway that their identifiers have in BiGG, VMH, KEGG or MetaCyc, so a group may be only a fragment of its pathway.

reaction | equation | compartment | EC | gene rule | PMID
Choline dehydrogenase | Choline + NAD+ -> Betaine aldehyde + H+ + NADH | cytosol | 1.1.1.1 | WP_044346428.1 | -
D amino acid oxidase | D-Alanine + H2O + O2 -> Hydrogen peroxide + Ammonium + Pyruvate | cytosol | 1.4.3.3 | WP_044350793.1 | -
G glutamyltransferase | L-Alanine + Reduced glutathione -> Cys-Gly + 5 L Glutamyl L alanine | cytosol | 2.3.2.2 | WP_052515636.1 | -

Genes: WP_044346428.1, WP_044350793.1, WP_052515636.1

Subsystem: Other Amino Acid Metabolism